Organism: Chara braunii
Source: MapMan bin assignment (PLAZA 5.0)

Metal cation transporter (4):
CBR_g23871, CBR_g29394, CBR_g31774, CBR_g50723

Iron cation transporter (4):
CBR_g50723, CBR_g29394, CBR_g23871, CBR_g31774

MapMan bin: Solute transport > carrier-mediated transport > VIT family
Identifier: 24.2.12
Parent bin: Solute transport > carrier-mediated transport
Child terms with annotated genes: Solute transport > carrier-mediated transport > VIT family > metal cation transporter (VIT) (4); Solute transport > carrier-mediated transport > VIT family > iron cation transporter (VTL) (4)
